A KEGG organism pathway
Organism: Dactylosporangium aurantiacum (Prokaryotes > Bacteria > Actinomycetota > Dactylosporangium)
Derived from the reference map by orthology, which does not show that the pathway is active here.

[Reaction sequence 1 (genes listed for only part of it)]
Step 1: Phenylacetic acid => Phenylacetyl-CoA. ATP + Phenylacetic acid + CoA <=> AMP + Diphosphate + Phenylacetyl-CoA (R02539, EC 6.2.1.30). Catalysed by phenylacetate-CoA ligase: paaF (Daura_20805).
Step 2: Phenylacetyl-CoA => 2-(1,2-Epoxy-1,2-dihydrophenyl)acetyl-CoA. Phenylacetyl-CoA + Oxygen + NADPH + H+ <=> 2-(1,2-Epoxy-1,2-dihydrophenyl)acetyl-CoA + H2O + NADP+ (R09838, EC 1.14.13.149). Catalysed by ring-1,2-phenylacetyl-CoA epoxidase subunit PaaA: paaA (Daura_00900); ring-1,2-phenylacetyl-CoA epoxidase subunit PaaB: paaB (Daura_00905); ring-1,2-phenylacetyl-CoA epoxidase subunit PaaC: paaC (Daura_00910); ring-1,2-phenylacetyl-CoA epoxidase subunit PaaD: paaJ (Daura_00915); ring-1,2-phenylacetyl-CoA epoxidase subunit PaaE: paaK (Daura_00920).
Step 3: 2-(1,2-Epoxy-1,2-dihydrophenyl)acetyl-CoA <=> 2-Oxepin-2(3H)-ylideneacetyl-CoA (R09837, EC 5.3.3.18). Catalysed by 2-(1,2-epoxy-1,2-dihydrophenyl)acetyl-CoA isomerase: Daura_03515.
Step 4: 2-Oxepin-2(3H)-ylideneacetyl-CoA => 3-Oxo-5,6-dehydrosuberyl-CoA semialdehyde. 2-Oxepin-2(3H)-ylideneacetyl-CoA + H2O <=> 3-Oxo-5,6-dehydrosuberyl-CoA semialdehyde (R09836, EC 3.3.2.12). Catalysed by oxepin-CoA hydrolase / 3-oxo-5,6-dehydrosuberyl-CoA semialdehyde dehydrogenase: paaZ (Daura_20815).
Step 5: 3-Oxo-5,6-dehydrosuberyl-CoA semialdehyde => 3-Oxo-5,6-dehydrosuberyl-CoA. 3-Oxo-5,6-dehydrosuberyl-CoA semialdehyde + NADP+ + H2O <=> 3-Oxo-5,6-dehydrosuberyl-CoA + NADPH + H+ (R09820, EC 1.2.1.91). Catalysed by oxepin-CoA hydrolase / 3-oxo-5,6-dehydrosuberyl-CoA semialdehyde dehydrogenase: paaZ.
Step 6: 3-Oxo-5,6-dehydrosuberyl-CoA => 5-Carboxy-2-pentenoyl-CoA. 3-Oxo-5,6-dehydrosuberyl-CoA + CoA <=> 5-Carboxy-2-pentenoyl-CoA + Acetyl-CoA (R09839, EC 2.3.1.223). Catalysed by 2-(1,2-epoxy-1,2-dihydrophenyl)acetyl-CoA isomerase: Daura_03515.
Step 7: 5-Carboxy-2-pentenoyl-CoA => (3S)-3-Hydroxyadipyl-CoA. 5-Carboxy-2-pentenoyl-CoA + H2O <=> (3S)-3-Hydroxyadipyl-CoA (R06942, EC 4.2.1.17). Catalysed by enoyl-CoA hydratase: Daura_07060.
Step 8: (3S)-3-Hydroxyadipyl-CoA => 3-Oxoadipyl-CoA. (3S)-3-Hydroxyadipyl-CoA + NAD+ <=> 3-Oxoadipyl-CoA + NADH + H+ (R06941, EC 1.1.1.157). Catalysed by 3-hydroxybutyryl-CoA dehydrogenase: Daura_06765, Daura_06845.
Step 9: 3-Oxoadipyl-CoA => Succinyl-CoA. Reaction R00829. No gene is listed for this step.

[Further reactions]
trans-Cinnamate => cis-3-(3-Carboxyethenyl)-3,5-cyclohexadiene-1,2-diol. trans-Cinnamate + Oxygen + NADH + H+ <=> cis-3-(3-Carboxyethenyl)-3,5-cyclohexadiene-1,2-diol + NAD+ (R06783, EC 1.14.12.19). Catalysed by 3-phenylpropionate/trans-cinnamate dioxygenase ferredoxin reductase component: Daura_44520; 3-phenylpropionate/trans-cinnamate dioxygenase ferredoxin component: Daura_09625.
trans-3-Hydroxycinnamate => trans-2,3-Dihydroxycinnamate. trans-3-Hydroxycinnamate + Oxygen + NADH + H+ <=> trans-2,3-Dihydroxycinnamate + H2O + NAD+ (R06787, EC 1.14.13.127). Catalysed by 3-(3-hydroxy-phenyl)propionate hydroxylase: Daura_12150, Daura_17805.
3-(3-Hydroxyphenyl)propanoic acid => 3-(2,3-Dihydroxyphenyl)propanoate. 3-(3-Hydroxyphenyl)propanoic acid + Oxygen + NADH + H+ <=> 3-(2,3-Dihydroxyphenyl)propanoate + H2O + NAD+ (R06786, EC 1.14.13.127). Catalysed by 3-(3-hydroxy-phenyl)propionate hydroxylase: Daura_12150, Daura_17805.
Phenylpropanoate => cis-3-(Carboxy-ethyl)-3,5-cyclo-hexadiene-1,2-diol. Phenylpropanoate + Oxygen + NADH + H+ <=> cis-3-(Carboxy-ethyl)-3,5-cyclo-hexadiene-1,2-diol + NAD+ (R06782, EC 1.14.12.19). Catalysed by 3-phenylpropionate/trans-cinnamate dioxygenase ferredoxin reductase component: Daura_44520; 3-phenylpropionate/trans-cinnamate dioxygenase ferredoxin component: Daura_09625.
Phenylacetyl-CoA => Phenylacetic acid. Phenylacetyl-CoA + H2O <=> Phenylacetic acid + CoA (R09840, EC 3.1.2.-). Catalysed by acyl-CoA thioesterase: paaI (Daura_20800).
Phenylpyruvate <=> L-Phenylalanine. L-Phenylalanine + 2-Oxoglutarate <=> Phenylpyruvate + L-Glutamate (R00694, EC 2.6.1.9). Catalysed by histidinol-phosphate aminotransferase: hisC (Daura_01435), Daura_42490, Daura_44895.
Phenylpyruvate => 2-Hydroxyphenylacetate. Phenylpyruvate + Oxygen <=> 2-Hydroxyphenylacetate + CO2 (R01372, EC 1.13.11.27). Catalysed by 4-hydroxyphenylpyruvate dioxygenase: hppD (Daura_01450).
2-Phenylacetamide => Phenylacetic acid. 2-Phenylacetamide + H2O <=> Phenylacetic acid + Ammonia (R02540, EC 3.5.1.4). Catalysed by amidase: Daura_11300, Daura_11850, Daura_47260.
L-Phenylalanine => 2-Phenylacetamide. L-Phenylalanine + Oxygen <=> 2-Phenylacetamide + CO2 (R00698, EC 1.11.1.21). Catalysed by catalase-peroxidase: katG (Daura_29505).
L-Phenylalanine => Phenethylamine. L-Phenylalanine <=> Phenethylamine + CO2 (R00699, EC 4.1.1.28). Catalysed by aromatic-L-amino-acid/L-tryptophan decarboxylase: Daura_29260.

This pathway is Phenylalanine metabolism - Dactylosporangium aurantiacum.
KEGG pathway daur00360
Class: Metabolism > Amino acid metabolism
